L-lysine biosynthesis via AAA pathway in Trichoderma asperellum CBS 433.97

Class: Amino-acid biosynthesis. Proteins placed by automatic annotation (unreviewed entries).

Sub-pathway: L-alpha-aminoadipate from 2-oxoglutarate
Step 1 of 5: homocitrate synthase (EC 2.3.3.14). Genes: M441DRAFT_459521 (A0A2T3Z642)
  acetyl-CoA + 2-oxoglutarate + H2O = (2R)-homocitrate + CoA + H(+) [RHEA:12929]
Step 3 of 5: homoaconitate hydratase (EC 4.2.1.36). Genes: M441DRAFT_26141 (A0A2T3ZC77)
  (2R,3S)-homoisocitrate = cis-homoaconitate + H2O [RHEA:15485]

Sub-pathway: L-lysine from L-alpha-aminoadipate (fungal route)
Step 1 of 3: L-aminoadipate-semialdehyde dehydrogenase (EC 1.2.1.31); L-2-aminoadipate reductase (EC 1.2.1.95). Genes: M441DRAFT_131628 (A0A2T3ZGX3)
  (S)-2-amino-6-oxohexanoate + NADP(+) + H2O = L-2-aminoadipate + NADPH + 2 H(+) [RHEA:12304]
  (S)-2-amino-6-oxohexanoate + AMP + diphosphate + NADP(+) = L-2-aminoadipate + NADPH + ATP + H(+) [RHEA:46936]
  (S)-2-amino-6-oxohexanoate + NAD(+) + H2O = L-2-aminoadipate + NADH + 2 H(+) [RHEA:12308]
Step 3 of 3: saccharopine dehydrogenase (NAD(+), L-lysine-forming) (EC 1.5.1.7). Genes: M441DRAFT_133327 (A0A2T3ZH97)
  L-saccharopine + NAD(+) + H2O = L-lysine + 2-oxoglutarate + NADH + H(+) [RHEA:12440]
